L-methionine biosynthesis via de novo pathway in Tropheryma whipplei str. Twist

Class: Amino-acid biosynthesis. Proteins placed by automatic annotation (unreviewed entries).

Sub-pathway: L-homoserine from L-aspartate
Step 1 of 3: aspartate kinase (EC 2.7.2.4). Genes: ask (TWT_708, Q83FL3)
  L-aspartate + ATP = 4-phospho-L-aspartate + ADP [RHEA:23776]
Step 2 of 3: aspartate-semialdehyde dehydrogenase (EC 1.2.1.11). Genes: asd (TWT_707, Q83FL4)
  L-aspartate 4-semialdehyde + phosphate + NADP(+) = 4-phospho-L-aspartate + NADPH + H(+) [RHEA:24284]
Step 3 of 3: homoserine dehydrogenase (EC 1.1.1.3). Genes: thrA (TWT_439, Q83G79)
  L-homoserine + NAD(+) = L-aspartate 4-semialdehyde + NADH + H(+) [RHEA:15757]
  L-homoserine + NADP(+) = L-aspartate 4-semialdehyde + NADPH + H(+) [RHEA:15761]

Not placed at a step:
Other members. Genes: metE (TWT_162, Q83GT4)
